Organism: Novosphingobium resinovorum SA1, genome GCF_001742225.1 (Alphaproteobacteria); 2 of 4 orthologous groups of one pathway present.

- FhaC, Two-partner (type Vb) secretion system  protein, HlyB/FhaC/ShlB/HecB family (COG2831): BES08_RS20645 (WP_231958301.1, 536 aa)
- TamB, Autotransporter translocation and assembly protein TamB (COG2911): BES08_RS03610 (WP_081798890.1, 1421 aa)
Not found in this genome: Hia (COG5295), EstA (COG5571)

Pathway or system: Type V secretion system.
